L-valine biosynthesis in Malassezia pachydermatis

Class: Amino-acid biosynthesis. Proteins placed by automatic annotation (unreviewed entries).

Sub-pathway: L-valine from pyruvate
Step 1 of 4: acetolactate synthase (EC 2.2.1.6). Genes: Malapachy_2683 (A0A0M8MWS4)
  2 pyruvate + H(+) = (2S)-2-acetolactate + CO2 [RHEA:25249]
Step 2 of 4: ketol-acid reductoisomerase (NADP(+)) (EC 1.1.1.86); ketol-acid reductoisomerase [NAD(P)(+)] (EC 1.1.1.383). Genes: Malapachy_4178 (A0A0M9VP25)
  (2R)-2,3-dihydroxy-3-methylbutanoate + NADP(+) = (2S)-2-acetolactate + NADPH + H(+) [RHEA:22068]
  (2R,3R)-2,3-dihydroxy-3-methylpentanoate + NADP(+) = (S)-2-ethyl-2-hydroxy-3-oxobutanoate + NADPH + H(+) [RHEA:13493]
Step 3 of 4: dihydroxy-acid dehydratase (EC 4.2.1.9). Genes: Malapachy_2214 (A0A0M8MPH1)
  (2R)-2,3-dihydroxy-3-methylbutanoate = 3-methyl-2-oxobutanoate + H2O [RHEA:24809]
  (2R,3R)-2,3-dihydroxy-3-methylpentanoate = (S)-3-methyl-2-oxopentanoate + H2O [RHEA:27694]

Not placed at a step:
Other members. Genes: Malapachy_4080 (A0A0M9VP49)
